L-threonine biosynthesis in Gemmata massiliana

Class: Amino-acid biosynthesis. Proteins placed by automatic annotation (unreviewed entries).

Sub-pathway: L-threonine from L-aspartate
Step 1 of 5: aspartate kinase (EC 2.7.2.4). Genes: SOIL9_30270 (A0A6P2D1F4)
  L-aspartate + ATP = 4-phospho-L-aspartate + ADP [RHEA:23776]
Step 2 of 5: aspartate-semialdehyde dehydrogenase (EC 1.2.1.11). Genes: asd (SOIL9_59370, A0A6P2CT41)
  L-aspartate 4-semialdehyde + phosphate + NADP(+) = 4-phospho-L-aspartate + NADPH + H(+) [RHEA:24284]
Step 3 of 5: homoserine dehydrogenase (EC 1.1.1.3). Genes: SOIL9_67150 (A0A6P2CQ70)
  L-homoserine + NADP(+) = L-aspartate 4-semialdehyde + NADPH + H(+) [RHEA:15761]
Step 5 of 5: threonine synthase (EC 4.2.3.1). Genes: SOIL9_38150 (A0A6P2CYB8)
  O-phospho-L-homoserine + H2O = L-threonine + phosphate [RHEA:10840]
